# Amino acid metabolism > biosynthesis > shikimate family > tryptophan > tryptophan synthase heterodimer > subunit beta

Organism: Setaria italica
Source: MapMan bin assignment (PLAZA 5.0)

Genes assigned to this bin (1):
- Seita.6G072900

Identifier: 4.1.5.3.5.2
Parent bin: Amino acid metabolism > biosynthesis > shikimate family > tryptophan > tryptophan synthase heterodimer
